RNA polymerase - Moniliophthora perniciosa
KEGG pathway mpr03020
Organism: Moniliophthora perniciosa (Eukaryotes > Fungi > Basidiomycetes > Agaricomycetes)
Genes are placed on KEGG's reference pathway by orthology. The organism may not use every step.
Class: Genetic Information Processing > Transcription

Genes:
- MPER_04321: hypothetical protein [K03004]
- MPER_04676: hypothetical protein [K03019]
- MPER_05213: hypothetical protein [K03011]
- MPER_05287: hypothetical protein [K03017]
- MPER_05318: hypothetical protein [K03019]
- MPER_07033: hypothetical protein [K03007]
- MPER_07295: hypothetical protein [K03002; EC 2.7.7.6]
- MPER_09004: hypothetical protein [K03014]
- MPER_11952: hypothetical protein [K03008]
- MPER_15665: hypothetical protein [K03026]
